Peptide metabolism in Parvibacter caecicola NM48 B13
Subsystem of AGORA2 Parvibacter caecicola NM48 B13, a genome-scale metabolic model of Parvibacter caecicola NM48 B13, version 2.01. It holds 18 reactions and 3 genes.
Reactions are grouped by the subsystem they have in other AGORA2 strains.

1. Hydrolysis of L-alanyl-L-aspartate (ALAASP1c), EC 3.4.11.23
   L-alanyl-L-aspartate + H2O <-> L-alanine + L-aspartate  (cytoplasm)
   Genes: Parvibacter_caecicola_NM48_B13__.RAST.CDS.534 or Parvibacter_caecicola_NM48_B13__.RAST.CDS.1147 or Parvibacter_caecicola_NM48_B13__.RAST.CDS.267

2. Hydrolysis of L-alanyl-L-glutamine (ALAGLN1c), EC 3.4.11.23
   L-alanyl-L-glutamine + H2O <-> L-alanine + L-glutamine  (cytoplasm)
   Genes: Parvibacter_caecicola_NM48_B13__.RAST.CDS.534 or Parvibacter_caecicola_NM48_B13__.RAST.CDS.1147 or Parvibacter_caecicola_NM48_B13__.RAST.CDS.267

3. Hydrolysis of L-alanyl-L-glutamate (ALAGLU1c), EC 3.4.11.23
   L-alanyl-L-glutamate + H2O <-> L-alanine + L-glutamate  (cytoplasm)
   Genes: Parvibacter_caecicola_NM48_B13__.RAST.CDS.534 or Parvibacter_caecicola_NM48_B13__.RAST.CDS.1147 or Parvibacter_caecicola_NM48_B13__.RAST.CDS.267

4. Hydrolysis of L-alanylglycine (ALAGLY1c), EC 3.4.11.23
   L-alanylglycine + H2O <-> L-alanine + Glycine  (cytoplasm)
   Genes: Parvibacter_caecicola_NM48_B13__.RAST.CDS.1147 or Parvibacter_caecicola_NM48_B13__.RAST.CDS.534 or Parvibacter_caecicola_NM48_B13__.RAST.CDS.267

5. Hydrolysis of L-alanyl-L-histidine (ALAHIS1c), EC 3.4.11.23
   L-alanyl-L-histidine + H2O <-> L-alanine + L-histidine  (cytoplasm)
   Genes: Parvibacter_caecicola_NM48_B13__.RAST.CDS.1147 or Parvibacter_caecicola_NM48_B13__.RAST.CDS.534 or Parvibacter_caecicola_NM48_B13__.RAST.CDS.267

6. Hydrolysis of L-alanyl-L-leucine (ALALEU1c), EC 3.4.11.23
   L-alanyl-L-leucine + H2O <-> L-alanine + L-leucine  (cytoplasm)
   Genes: Parvibacter_caecicola_NM48_B13__.RAST.CDS.1147 or Parvibacter_caecicola_NM48_B13__.RAST.CDS.534 or Parvibacter_caecicola_NM48_B13__.RAST.CDS.267

7. Hydrolysis of L-alanyl-L-threonine (ALATHR1c), EC 3.4.11.23
   L-alanyl-L-threonine + H2O <-> L-alanine + L-threonine  (cytoplasm)
   Genes: Parvibacter_caecicola_NM48_B13__.RAST.CDS.534 or Parvibacter_caecicola_NM48_B13__.RAST.CDS.1147 or Parvibacter_caecicola_NM48_B13__.RAST.CDS.267

8. Hydrolysis of L-methionyl-L-alanine (METALA1c), EC 3.4.11.23
   H2O + L-methionyl-L-alanine <-> L-alanine + L-methionine  (cytoplasm)
   Genes: Parvibacter_caecicola_NM48_B13__.RAST.CDS.1147 or Parvibacter_caecicola_NM48_B13__.RAST.CDS.534 or Parvibacter_caecicola_NM48_B13__.RAST.CDS.267

9. Hydrolysis of Glycyl-L-methionine (GLYMET1c), EC 3.4.11.23
   Glycyl-L-methionine + H2O <-> Glycine + L-methionine  (cytoplasm)
   Genes: Parvibacter_caecicola_NM48_B13__.RAST.CDS.1147 or Parvibacter_caecicola_NM48_B13__.RAST.CDS.534 or Parvibacter_caecicola_NM48_B13__.RAST.CDS.267

10. Hydrolysis of Glycyl-L-asparagine (GLYASN1c), EC 3.4.11.23
   Glycyl-L-asparagine + H2O <-> L-asparagine + Glycine  (cytoplasm)
   Genes: Parvibacter_caecicola_NM48_B13__.RAST.CDS.1147 or Parvibacter_caecicola_NM48_B13__.RAST.CDS.534 or Parvibacter_caecicola_NM48_B13__.RAST.CDS.267

11. Hydrolysis of Glycyl-L-aspartate (GLYASP1c), EC 3.4.11.23
   Glycyl-L-aspartate + H2O <-> L-aspartate + Glycine  (cytoplasm)
   Genes: Parvibacter_caecicola_NM48_B13__.RAST.CDS.1147 or Parvibacter_caecicola_NM48_B13__.RAST.CDS.534 or Parvibacter_caecicola_NM48_B13__.RAST.CDS.267

12. Hydrolysis of Glycyl-L-glutamine (GLYGLN1c), EC 3.4.11.23
   Glycyl-L-glutamine + H2O <-> L-glutamine + Glycine  (cytoplasm)
   Genes: Parvibacter_caecicola_NM48_B13__.RAST.CDS.1147 or Parvibacter_caecicola_NM48_B13__.RAST.CDS.534 or Parvibacter_caecicola_NM48_B13__.RAST.CDS.267

13. Hydrolysis of Glycyl-L-glutamate (GLYGLU1c), EC 3.4.11.23
   Glycyl-L-glutamate + H2O <-> L-glutamate + Glycine  (cytoplasm)
   Genes: Parvibacter_caecicola_NM48_B13__.RAST.CDS.534 or Parvibacter_caecicola_NM48_B13__.RAST.CDS.1147 or Parvibacter_caecicola_NM48_B13__.RAST.CDS.267

14. Hydrolysis of Glycylleucine (GLYLEUHYDROc), EC 3.4.11.2
   Glycylleucine + H2O <-> Glycine + L-leucine  (cytoplasm)
   Genes: Parvibacter_caecicola_NM48_B13__.RAST.CDS.1147 or Parvibacter_caecicola_NM48_B13__.RAST.CDS.534 or Parvibacter_caecicola_NM48_B13__.RAST.CDS.267

15. Hydrolysis of Glycylphenylalanine (GLYPHEHYc), EC 3.4.11.2
   Glycylphenylalanine + H2O <-> Glycine + L-phenylalanine  (cytoplasm)
   Genes: Parvibacter_caecicola_NM48_B13__.RAST.CDS.534 or Parvibacter_caecicola_NM48_B13__.RAST.CDS.1147 or Parvibacter_caecicola_NM48_B13__.RAST.CDS.267

16. Hydrolysis of Prolylglycine (GLYPROPRO1c), EC 3.4.13.18
   Glycylproline + H2O <-> Glycine + L-proline  (cytoplasm)
   Genes: Parvibacter_caecicola_NM48_B13__.RAST.CDS.1147 or Parvibacter_caecicola_NM48_B13__.RAST.CDS.534 or Parvibacter_caecicola_NM48_B13__.RAST.CDS.267

17. Hydrolysis of Glycyl-L-tyrosine (GLYTYR1c), EC 3.4.11.23
   Glycyl-L-tyrosine + H2O <-> Glycine + L-tyrosine  (cytoplasm)
   Genes: Parvibacter_caecicola_NM48_B13__.RAST.CDS.534 or Parvibacter_caecicola_NM48_B13__.RAST.CDS.1147 or Parvibacter_caecicola_NM48_B13__.RAST.CDS.267

18. Gly-Cys aminopeptidase (AMPTASEGC)
   Gly-Cys + H2O -> L-cysteine + Glycine  (cytoplasm)
   Genes: Parvibacter_caecicola_NM48_B13__.RAST.CDS.1147 or Parvibacter_caecicola_NM48_B13__.RAST.CDS.534 or Parvibacter_caecicola_NM48_B13__.RAST.CDS.267

Genes: Parvibacter_caecicola_NM48_B13__.RAST.CDS.534, Parvibacter_caecicola_NM48_B13__.RAST.CDS.1147, Parvibacter_caecicola_NM48_B13__.RAST.CDS.267